Organism: Candidatus Wolfebacteria bacterium GW2011 GWB1 47 1, genome GCA_001029635.1 (Other_Bacteria); 2 of 37 orthologous groups of one pathway present.

- MltE, Lytic murein transglycosylase or regulatory protein (may contain LysM/invasin domain), includes type III secretion system proteins IagB/IpgF/YsaH (COG0741): UX70_C0001G0596 (AKM78311.1, 335 aa)
- LcrH, Type III secretion system chaperone LcrH/SycD/CesD/SicA/SscA/SscB, contains TPR repeats (COG6021): UX70_C0001G0102 (AKM77840.1, 550 aa)
Not found in this genome: FlgN (COG3418), LcrQ (COG6030), SctA (COG6009), SctB (COG6010), SctD (COG6011), SctE (COG5613), SctF (COG6012), SctG (COG3126), SctI (COG6013), SctJ (COG4669), SctK (COG6014), SctL (COG1317), SctN (COG1157), SctO (COG6015), SctP (COG6016), SctQ (COG1886), SctR (COG4790), SctS (COG4794), SctT (COG4791), SctU (COG4792), SctV (COG4789), SctW (COG6017), SycN (COG6023), TyeA (COG6024), YlqH (COG2257), YopE (COG6025), YopH (COG5599), YopM (COG4886), YopP (COG6026), YopR (COG6028), YopT (COG6029), YscB (COG6020), YscE (COG6019), YscG (COG6018), YscX (COG6022)

Pathway or system: Type III secretion system.
